Amino acid metabolism > degradation
Sorghum bicolor, MapMan bin assignment (PLAZA 5.0)

Identifier: 4.2
Parent bin: Amino acid metabolism
Child terms with annotated genes: Amino acid metabolism > degradation > arginine (5); Amino acid metabolism > degradation > gamma-aminobutyrate (GABA) (5); Amino acid metabolism > degradation > proline (2); Amino acid metabolism > degradation > lysine (4); Amino acid metabolism > degradation > threonine (4); Amino acid metabolism > degradation > cysteine (5); Amino acid metabolism > degradation > branched-chain amino acid (23); Amino acid metabolism > degradation > aromatic amino acid (24); Amino acid metabolism > degradation > methionine (1)

Amino acid metabolism > degradation > arginine (5):
LOC8054525, LOC8057337, LOC8074601, LOC8076108, LOC8077186

Amino acid metabolism > degradation > gamma-aminobutyrate (GABA) (5):
LOC110434633, LOC8071169, LOC8072343, LOC8072591, LOC8078626

Amino acid metabolism > degradation > proline (2):
- LOC8058116 (proline dehydrogenase 2, mitochondrial)
- LOC8068986 (delta-1-pyrroline-5-carboxylate dehydrogenase 12A1, mitochondrial)

Amino acid metabolism > degradation > lysine (4):
- LOC110432907 (probable D-2-hydroxyglutarate dehydrogenase, mitochondrial)
- LOC8059264 (uncharacterized LOC8059264)
- LOC8080995 (aldehyde dehydrogenase family 7 member A1)
- LOC8081954 (alpha-aminoadipic semialdehyde synthase)

Amino acid metabolism > degradation > threonine (4):
- LOC110436673 (probable low-specificity L-threonine aldolase 2)
- LOC8062907 (threonine dehydratase biosynthetic, chloroplastic)
- LOC8075931 (probable low-specificity L-threonine aldolase 1)
- Sobic.006G147450

Amino acid metabolism > degradation > cysteine (5):
LOC8070128, LOC8074692, LOC110433861, LOC8060399, LOC8078148

Amino acid metabolism > degradation > branched-chain amino acid (23):
LOC8076667, LOC110431987, LOC110429745, LOC8073970, LOC8071199, LOC8073969, LOC110433415, LOC8064642, LOC8065159, LOC110431692, LOC110431942, LOC8058111, LOC8069272, LOC110432906, LOC110435962, LOC8055611, LOC8079630, LOC8076335, LOC8086307, LOC8086011, LOC8067771, LOC8075626, LOC8075050

Amino acid metabolism > degradation > aromatic amino acid (24):
- LOC110429774 (glutathione S-transferase)
- LOC8068911 (glutathione S-transferase Z1)
- LOC110435496 (probable aminotransferase TAT2)
- LOC8055490 (nicotianamine aminotransferase A)
- LOC8066857 (homogentisate 1,2-dioxygenase)
- LOC8072418 (tyrosine decarboxylase 1)
- LOC8067813 (aromatic-L-amino-acid decarboxylase)
- Sobic.007G035000
- LOC8058134 (glutathione S-transferase)
- LOC110433996 (aspartate aminotransferase)
- LOC110434603 (fumarylacetoacetase)
- LOC8072417 (tyrosine decarboxylase 1)
- LOC8067812 (aromatic-L-amino-acid decarboxylase)
- LOC110435653 (probable aminotransferase TAT2)
- LOC8057946 (tyrosine decarboxylase 1)
- LOC8058608 (nicotianamine aminotransferase A)
- LOC8081150 (nicotianamine aminotransferase A)
- LOC110433086 (nicotianamine aminotransferase A-like)
- LOC8059342 (probable aminotransferase TAT2)
- LOC8067546 (tyrosine decarboxylase 1)
- LOC8076918 (glutathione S-transferase zeta class)
- LOC8078226 (nicotianamine aminotransferase A)
- LOC8079261 (tyrosine decarboxylase 1)
- LOC8067489 (tyrosine decarboxylase 1)

Amino acid metabolism > degradation > methionine (1):
LOC8065691
